Fructose and mannose metabolism in Lachnospiraceae nov ERR2221183
Subsystem of AGORA2 Lachnospiraceae nov ERR2221183, a genome-scale metabolic model of Lachnospiraceae nov ERR2221183, version 2.01. It holds 11 reactions and 29 genes.
Reactions are grouped by the subsystem they have in other AGORA2 strains.

reaction | equation | compartment | EC | gene rule | PMID
FBA2: D-Fructose 1-Phosphate D-Glyceraldehyde-3-Phosphate-Lyase | D-Fructose 1-phosphate <=> Dihydroxyacetone phosphate + D-Glyceraldehyde | cytoplasm | 4.1.2.13 | ERR2221183.contigs.RAST.CDS.795 or ERR2221183.contigs.RAST.CDS.1422 or ERR2221183.contigs.RAST.CDS.1348 or ERR2221183.contigs.RAST.CDS.3607 or ERR2221183.contigs.RAST.CDS.5515 or ERR2221183.contigs.RAST.CDS.3606 or ERR2221183.contigs.RAST.CDS.590 | -
RMPA: Rhamnulose-1-phosphate aldolase | L-Rhamnulose 1-phosphate <=> Dihydroxyacetone phosphate + (S)-lactaldehyde | cytoplasm | 4.1.2.19 | ERR2221183.contigs.RAST.CDS.5076 | -
FCI: L-fucose isomerase | L-fucose <=> L-fuculose | cytoplasm | 5.3.1.25 | ERR2221183.contigs.RAST.CDS.4239 | -
FCLK: L-fuculokinase | ATP + L-fuculose => ADP + L-Fuculose 1-phosphate + H+ | cytoplasm | 2.7.1.51 | ERR2221183.contigs.RAST.CDS.4238 | -
MANA4: Alpha-galactosidase (EC 3.2.1.22) | H2O + mannotriose (beta-1,4) <=> D-Galactose + Melibiose | cytoplasm | 3.2.1.22 | ERR2221183.contigs.RAST.CDS.4951 or ERR2221183.contigs.RAST.CDS.1557 or ERR2221183.contigs.RAST.CDS.4499 or ERR2221183.contigs.RAST.CDS.4082 or ERR2221183.contigs.RAST.CDS.4511 or ERR2221183.contigs.RAST.CDS.1941 or ERR2221183.contigs.RAST.CDS.1460 or ERR2221183.contigs.RAST.CDS.4510 | -
PMANM: Phosphomannomutase | D-Mannose 1-phosphate <=> D-Mannose 6-phosphate | cytoplasm | 5.4.2.8 | ERR2221183.contigs.RAST.CDS.1447 or ERR2221183.contigs.RAST.CDS.3790 | -
MAN6PI: Mannose-6-Phosphate Isomerase | D-Mannose 6-phosphate <=> D-Fructose 6-phosphate | cytoplasm | 5.3.1.8 | ERR2221183.contigs.RAST.CDS.4265 or ERR2221183.contigs.RAST.CDS.2970 or ERR2221183.contigs.RAST.CDS.2550 or ERR2221183.contigs.RAST.CDS.1666 | -
RMI: L-rhamnose isomerase | L-Rhamnose <=> L-Rhamnulose | cytoplasm | 5.3.1.14 | ERR2221183.contigs.RAST.CDS.5077 | -
RMK: rhamnulokinase | ATP + L-Rhamnulose => ADP + H+ + L-Rhamnulose 1-phosphate | cytoplasm | 2.7.1.5 | ERR2221183.contigs.RAST.CDS.1105 or ERR2221183.contigs.RAST.CDS.5079 | -
SBTD_D2: D-Sorbitol Dehydrogenase (D-Fructose Producing) | NAD+ + D-glucitol => D-Fructose + H+ + NADH | cytoplasm | 1.1.1.14, 1.1.1.15 | ERR2221183.contigs.RAST.CDS.2536 | -
HEX7: Hexokinase (D-Fructose:ATP) | ATP + D-Fructose => ADP + D-Fructose 6-phosphate + H+ | cytoplasm | 2.7.1.1, 2.7.1.4 | ERR2221183.contigs.RAST.CDS.1127 | -